L-threonine biosynthesis in Peptoanaerobacter stomatis

Class: Amino-acid biosynthesis. Proteins placed by automatic annotation (unreviewed entries).

Sub-pathway: L-threonine from L-aspartate
Step 1 of 5: aspartate kinase (EC 2.7.2.4). Genes: HMPREF1143_1667 (J6H3X5)
  L-aspartate + ATP = 4-phospho-L-aspartate + ADP [RHEA:23776]
Step 2 of 5: aspartate-semialdehyde dehydrogenase (EC 1.2.1.11). Genes: asd (HMPREF1143_0142, J5W5Z2)
  L-aspartate 4-semialdehyde + phosphate + NADP(+) = 4-phospho-L-aspartate + NADPH + H(+) [RHEA:24284]
Step 3 of 5: homoserine dehydrogenase (EC 1.1.1.3). Genes: HMPREF1143_1670 (J5U5X5)
  L-homoserine + NADP(+) = L-aspartate 4-semialdehyde + NADPH + H(+) [RHEA:15761]
Step 4 of 5: homoserine kinase (EC 2.7.1.39). Genes: thrB (HMPREF1143_1668, J5U5E2)
  L-homoserine + ATP = O-phospho-L-homoserine + ADP + H(+) [RHEA:13985]
Step 5 of 5: threonine synthase (EC 4.2.3.1). Genes: thrC (HMPREF1143_1669, J6HAN6)
  O-phospho-L-homoserine + H2O = L-threonine + phosphate [RHEA:10840]
